Oxidative phosphorylation - Nautilia profundicola
KEGG pathway nam00190
Organism: Nautilia profundicola (Prokaryotes > Bacteria > Campylobacterota > Nautilia)
Projected from a reference pathway through KEGG orthologs, so not all of it need apply to this organism.
Class: Metabolism > Energy metabolism

Reactions:
  Succinate + Quinone => Fumarate + Hydroquinone. Quinone + Succinate <=> Hydroquinone + Fumarate (R02164, EC 1.3.5.1). Catalysed by succinate dehydrogenase flavoprotein subunit: NAMH_1053, NAMH_1126; succinate dehydrogenase iron-sulfur subunit: NAMH_1052; succinate dehydrogenase cytochrome b subunit: NAMH_1051, NAMH_1123.
  Ubiquinone + NADH + H+ => Ubiquinol + NAD+. Ubiquinone + NADH + H+ + 4 H+ <=> Ubiquinol + NAD+ + 4 H+ (R11945, EC 7.1.1.2). Catalysed by NADH-quinone oxidoreductase subunit A: NAMH_1423; NADH-quinone oxidoreductase subunit B: NAMH_1422; NADH-quinone oxidoreductase subunit H: NAMH_1061, NAMH_1420; NADH-quinone oxidoreductase subunit J: NAMH_1418; NADH-quinone oxidoreductase subunit K: NAMH_1417; NADH-quinone oxidoreductase subunit L: NAMH_1416; NADH-quinone oxidoreductase subunit M: NAMH_1415; NADH-quinone oxidoreductase subunit N: NAMH_1414; NADH-quinone oxidoreductase subunit C/D: NAMH_1421; NADH-quinone oxidoreductase subunit L/M: NAMH_1062.

Other genes on the map:
  NAMH_0093: cytochrome D ubiquinol oxidase subunit I [K00425; EC 7.1.1.7]
  NAMH_0092: cytochrome bd oxidase subunit II [K00426; EC 7.1.1.7]
  NAMH_1281: cytoChrome c-553 [K08738]
  atpA (NAMH_0320): ATP synthase F1, alpha subunit [K02111; EC 7.1.2.2, 7.2.2.1]
  atpD (NAMH_0322): ATP synthase F1, beta subunit [K02112; EC 7.1.2.2, 7.2.2.1]
  atpG (NAMH_0321): ATP synthase F1, gamma subunit [K02115]
  NAMH_0319: putative ATP synthase F1, delta subunit [K02113]
  atpC (NAMH_0323): ATP synthase F1, epsilon subunit [K02114]
  atpB (NAMH_1473): ATP synthase F0, A subunit [K02108]
  NAMH_0317: putative H+-transporting two-sector ATPase, B/B' subunit [K02109]
  NAMH_0318: ATP synthase B chain [K02109]
  NAMH_1032: ATP synthase C chain [K02110]
  NAMH_0026: ATP synthase alpha/beta family, nucleotide-binding domain protein [K02117; EC 7.1.2.2, 7.2.2.1]
  NAMH_0025: V-type ATP synthase beta chain [K02118]
  NAMH_0024: V-type ATPase, D subunit [K02120]
  NAMH_0030: putative V-type ATP synthase subunit I [K02123]
  NAMH_0768: plasma-membrane proton-efflux P-type ATPase [K01535; EC 7.1.2.1]
  ppa (NAMH_1010): inorganic pyrophosphatase [K01507; EC 3.6.1.1]
  NAMH_0695: polyphosphate kinase 2 [K22468; EC 2.7.4.34]
  NAMH_0785: polyphosphate kinase 2 [K22468; EC 2.7.4.34]
  NAMH_0823: PvdS [K22468; EC 2.7.4.34]

Modules complete in this genome:
  F-type ATPase, prokaryotes and chloroplasts (M00157)
